MapMan bin: Cell cycle organisation > mitosis and meiosis > meiotic recombination > meiotic crossover > class II interference-insensitive crossover pathway > Holliday junction resolvase (SEND1)
Species: Setaria italica
Database: MapMan bin assignment (PLAZA 5.0)
Identifier: 13.3.5.5.2.4
Parent bin: Cell cycle organisation > mitosis and meiosis > meiotic recombination > meiotic crossover > class II interference-insensitive crossover pathway

Genes assigned to this bin (1):
- Seita.6G001900
